XMP biosynthesis via salvage pathway in Eubacterium pyruvativorans

Class: Purine metabolism. Proteins placed by automatic annotation (unreviewed entries).

Sub-pathway: XMP from xanthine
Step 1 of 1: xanthine phosphoribosyltransferase (EC 2.4.2.22). Genes: xpt (SAMN05216508_11918, A0A1I7HKX9)
  XMP + diphosphate = xanthine + 5-phospho-alpha-D-ribose 1-diphosphate [RHEA:10800]
